# Starch and sucrose metabolism - Pseudozyma flocculosa
KEGG pathway pfp00500
Organism: Pseudozyma flocculosa (Eukaryotes > Fungi > Basidiomycetes > Ustilaginomycetes)
The steps and any description are KEGG's general ones. This genome's genes are matched to them by orthology.
Class: Metabolism > Carbohydrate metabolism

## Glycogen biosynthesis, glucose-1P => glycogen/starch (module M00854, complete in this genome)
1) D-Glucose 1-phosphate => UDP-glucose. UTP + D-Glucose 1-phosphate <=> Diphosphate + UDP-glucose (R00289, EC 2.7.7.9). Catalysed by UTP--glucose-1-phosphate uridylyltransferase: PFL1_06892.
2) UDP-glucose => Amylose. UDP-glucose + Amylose <=> UDP + Amylose (R00292, EC 2.4.1.11). Catalysed by glycogen synthase: PFL1_01019; glycogenin: PFL1_02330.
3) From the substrate of step 1: D-Glucose 1-phosphate => ADP-glucose. Reaction R00948. No gene is listed for this step.
4) ADP-glucose => Amylose. Reaction R02421. No gene is listed for this step.
5) Amylose <=> Starch (R02110, EC 2.4.1.18). Catalysed by 1,4-alpha-glucan branching enzyme: PFL1_05702.

## Glycogen degradation, glycogen => glucose-6P (module M00855, partly present)
1) Starch => D-Glucose 1-phosphate. Starch + Orthophosphate <=> Amylose + D-Glucose 1-phosphate (R02111, EC 2.4.1.1). Catalysed by glycogen debranching enzyme: PFL1_00750.
2) D-Glucose 1-phosphate <=> D-Glucose 6-phosphate (R08639, EC 5.4.2.2). Catalysed by phosphoglucomutase: PFL1_06217.

## Further reactions
- D-Glucose => D-Glucose 6-phosphate. ATP + D-Glucose <=> ADP + D-Glucose 6-phosphate (R00299, EC 2.7.1.1). Catalysed by hexokinase: PFL1_02896, PFL1_04741.
- alpha,alpha-Trehalose => D-Glucose. alpha,alpha-Trehalose + H2O <=> 2 D-Glucose (R00010, EC 3.2.1.28). Catalysed by alpha,alpha-trehalase: PFL1_00153, PFL1_01061.
- D-Glucose 6-phosphate <=> D-Fructose 6-phosphate (R00771, EC 5.3.1.9). Catalysed by glucose-6-phosphate isomerase: PFL1_00948.
- UDP-glucose + D-Glucose 6-phosphate => alpha,alpha'-Trehalose 6-phosphate. UDP-glucose + alpha-D-Glucose 6-phosphate <=> UDP + alpha,alpha'-Trehalose 6-phosphate (R02737, EC 2.4.1.15). Catalysed by trehalose 6-phosphate synthase: PFL1_05040; trehalose 6-phosphate synthase/phosphatase: PFL1_05538.
- alpha,alpha'-Trehalose 6-phosphate => alpha,alpha-Trehalose. alpha,alpha'-Trehalose 6-phosphate + H2O <=> alpha,alpha-Trehalose + Orthophosphate (R02778, EC 3.1.3.12). Catalysed by trehalose 6-phosphate synthase/phosphatase: PFL1_05538.
- Cellobiose => D-Glucose. Cellobiose + H2O <=> 2 D-Glucose (R00306, EC 3.2.1.21). Catalysed by beta-glucosidase: PFL1_04934, PFL1_05676, PFL1_06122.
- Cellodextrin => Cellobiose + D-Glucose. Cellodextrin + (n-2) H2O <=> (n-2) D-Glucose + Cellobiose (R02887, EC 3.2.1.21). Catalysed by beta-glucosidase: PFL1_04934, PFL1_05676, PFL1_06122.
- Starch => D-Glucose. Starch + H2O <=> D-Glucose + Starch (R01790, EC 3.2.1.3). Catalysed by glucoamylase: PFL1_00769.
- Starch <=> Dextrin + Maltose (R02112, EC 3.2.1.1). Catalysed by alpha-amylase: PFL1_06316, PFL1_00216.
- Maltose => D-Glucose. Maltose + H2O <=> 2 D-Glucose (R00028, EC 3.2.1.20). Catalysed by alpha-glucosidase: PFL1_00251, PFL1_01580.
- Dextrin => D-Glucose. Dextrin + H2O <=> D-Glucose + Dextrin (R01791, EC 3.2.1.10, 3.2.1.3). Catalysed by glucoamylase: PFL1_00769; oligo-1,6-glucosidase: PFL1_01149.
- Maltodextrin => Maltose. Maltodextrin + H2O <=> Maltose (R11262, EC 3.2.1.1). Catalysed by alpha-amylase: PFL1_06316, PFL1_00216.
- Sucrose => D-Glucose + D-Fructose. Sucrose + H2O <=> D-Fructose + D-Glucose (R00801, EC 3.2.1.10, 3.2.1.20, 3.2.1.26). Catalysed by oligo-1,6-glucosidase: PFL1_01149; alpha-glucosidase: PFL1_00251, PFL1_01580; beta-fructofuranosidase: PFL1_06239, PFL1_02546.
- D-Fructose => D-Fructose 6-phosphate. ATP + D-Fructose <=> ADP + D-Fructose 6-phosphate (R00760, EC 2.7.1.1). Catalysed by hexokinase: PFL1_02896, PFL1_04741.
- Sucrose 6-phosphate => D-Fructose + D-Glucose 6-phosphate. Sucrose 6-phosphate + H2O <=> D-Fructose + D-Glucose 6-phosphate (R03921, EC 3.2.1.26). Catalysed by beta-fructofuranosidase: PFL1_06239, PFL1_02546.
- Isomaltose => D-Glucose. Isomaltose + H2O <=> alpha-D-Glucose + D-Glucose (R01718, EC 3.2.1.10). Catalysed by oligo-1,6-glucosidase: PFL1_01149.
- UDP-glucose => 1,3-beta-D-Glucan. UDP-glucose + 1,3-beta-D-Glucan <=> UDP + 1,3-beta-D-Glucan (R03118, EC 2.4.1.34). Catalysed by 1,3-beta-glucan synthase: PFL1_03692.
- 1,3-beta-D-Glucan => D-Glucose. 1,3-beta-D-Glucan + H2O <=> D-Glucose + 1,3-beta-D-Glucan (R00308, EC 3.2.1.58). Catalysed by glucan 1,3-beta-glucosidase: PFL1_05366, PFL1_05654, PFL1_05752, PFL1_00561, PFL1_02844, PFL1_06875, PFL1_02113, PFL1_00042.
- beta-D-Glucoside => D-Glucose. beta-D-Glucoside + H2O <=> D-Glucose + ROH (R03527, EC 3.2.1.21). Catalysed by beta-glucosidase: PFL1_04934, PFL1_05676, PFL1_06122.

## Other genes on the map
- PFL1_01670: hypothetical protein [K22337]

## Modules complete in this genome
- Glycogen biosynthesis, glucose-1P => glycogen/starch (M00854)
